Organism: Neokomagataea tanensis. Proteins placed by automatic annotation (unreviewed entries).

Sub-pathway: CoA from (R)-pantothenate
Step 1 of 5: pantothenate kinase (EC 2.7.1.33). Genes: coaX (D5366_00430, A0A4Y6V6M6)
  (R)-pantothenate + ATP = (R)-4'-phosphopantothenate + ADP + H(+) [RHEA:16373]
Step 3 of 5: phosphopantothenoylcysteine decarboxylase (EC 4.1.1.36); phosphopantothenate--cysteine ligase (CTP) (EC 6.3.2.5). Genes: coaBC (D5366_11355, A0A4Y6VBV9)
  N-[(R)-4-phosphopantothenoyl]-L-cysteine + H(+) = (R)-4'-phosphopantetheine + CO2 [RHEA:16793]
  (R)-4'-phosphopantothenate + L-cysteine + CTP = N-[(R)-4-phosphopantothenoyl]-L-cysteine + CMP + diphosphate + H(+) [RHEA:19397]
Step 4 of 5: pantetheine-phosphate adenylyltransferase (EC 2.7.7.3). Genes: coaD (D5366_05520, A0A4Y6VAZ9)
  (R)-4'-phosphopantetheine + ATP + H(+) = 3'-dephospho-CoA + diphosphate [RHEA:19801]

Pathway: coenzyme A biosynthesis (cofactor biosynthesis) in Neokomagataea tanensis.
